Receptor: C0PCK9
Organism: Zea mays

Ligands in cell-cell communication lists:
B6U4D1: listed by PlantPhoneDB; from orthologs